Pentose phosphate pathway in Shewanella piezotolerans WP3
Subsystem of EMBL GEMs Shewanella piezotolerans WP3, a genome-scale metabolic model of Shewanella piezotolerans WP3. It holds 11 reactions and 10 genes.
The model file names no subsystems; reactions are grouped by the subsystem or pathway that their identifiers have in BiGG, VMH, KEGG or MetaCyc, so a group may be only a fragment of its pathway.

- D-Glucose 6-phosphate + NADP+ <-> 6-phospho-D-glucono-1,5-lactone + H+ + NADPH in the cytosol. Glucose 6-phosphate dehydrogenase (EC 1.1.1.49), encoded by WP_020912493.1.
- 6-phospho-D-glucono-1,5-lactone + H2O -> 6-Phospho-D-gluconate + H+ in the cytosol. 6-phosphogluconolactonase (EC 3.1.1.31), encoded by WP_020912494.1.
- 6-Phospho-D-gluconate -> 2-Dehydro-3-deoxy-D-gluconate 6-phosphate + H2O in the cytosol. 6-phosphogluconate dehydratase (EC 4.2.1.12), encoded by WP_020912495.1.
- 2-Dehydro-3-deoxy-D-gluconate 6-phosphate -> Glyceraldehyde 3-phosphate + Pyruvate in the cytosol. 2-dehydro-3-deoxy-phosphogluconate aldolase (EC 4.1.2.55), encoded by WP_020912496.1.
- Glyceraldehyde 3-phosphate + Sedoheptulose 7-phosphate <-> D-Erythrose 4-phosphate + D-Fructose 6-phosphate in the cytosol. Transaldolase (EC 2.2.1.2), encoded by WP_020913767.1.
- D-Erythrose 4-phosphate + D-Xylulose 5-phosphate <-> D-Fructose 6-phosphate + Glyceraldehyde 3-phosphate in the cytosol. Transketolase (EC 2.2.1.1), encoded by WP_020914235.1.
- Alpha-D-Ribose 5-phosphate + D-Xylulose 5-phosphate <-> Glyceraldehyde 3-phosphate + Sedoheptulose 7-phosphate in the cytosol. Transketolase (EC 2.2.1.1), encoded by WP_020914235.1.
- 6-Phospho-D-gluconate + NADP+ -> CO2 + NADPH + D-Ribulose 5-phosphate in the cytosol. Phosphogluconate dehydrogenase (EC 1.1.1.44), encoded by WP_044555980.1.
- D-Ribulose 5-phosphate <-> D-Xylulose 5-phosphate in the cytosol. Ribulose 5-phosphate 3-epimerase (EC 5.1.3.1), encoded by WP_020912190.1.
- Alpha-D-Ribose 5-phosphate <-> D-Ribulose 5-phosphate in the cytosol. Ribose-5-phosphate isomerase (EC 5.3.1.6), encoded by WP_020911049.1.
- D-Glucose 6-phosphate <-> Beta D glucose 6 phosphate in the cytosol. Glucose 6 phosphate isomerase (EC 5.3.1.9), encoded by WP_020913768.1.